AGORA2 Alcaligenes faecalis NBIB 017: Sulfur metabolism
Organism: Alcaligenes faecalis NBIB 017
7 reactions and 11 genes.

- ATP + GTP + H2O + sulfate => 5-adenylyl sulfate(2-) + GDP + phosphate + Diphosphate in the cytosol. Sulfate adenyltransferase (EC 2.7.7.4), encoded by Alcaligenes_faecalis_NBIB_017__.RAST.CDS.3118 and Alcaligenes_faecalis_NBIB_017__.RAST.CDS.3119.
- 3 H2O + Hydrogen sulfide + 3 NADP+ <=> 5 H+ + 3 NADPH + Sulfite in the cytosol. sulfite reductase (NADPH2) (EC 1.8.2.2), encoded by Alcaligenes_faecalis_NBIB_017__.RAST.CDS.1083 and Alcaligenes_faecalis_NBIB_017__.RAST.CDS.1084.
- AMP + FAD + 2 H+ + Sulfite => 5-adenylyl sulfate(2-) + FADH2 in the cytosol. AMP,sulfite:(FAD) oxidoreductase, irreversible, no gene assigned.
- 2-Oxoglutarate + O2 + Taurine => Aminoacetaldehyde + CO2 + H+ + Sulfite + Succinate in the cytosol. Taurine dioxygenase (EC 1.14.11.17), encoded by Alcaligenes_faecalis_NBIB_017__.RAST.CDS.3683 or Alcaligenes_faecalis_NBIB_017__.RAST.CDS.3454.
- Reduced FMN + O2 + Taurine => Aminoacetaldehyde + FMN + H2O + H+ + Sulfite in the cytosol. FMN-dependent monooxygenase taurine, encoded by Alcaligenes_faecalis_NBIB_017__.RAST.CDS.3045.
- H2O + Phosphoadenosine phosphosulfate + Reduced thioredoxin => AMP + 2 H+ + phosphate + Sulfite + Oxidized thioredoxin in the cytosol. AMP,sulfite:thioredoxin-disulfide oxidoreductase(adenosine-5-phosphosulfate-forming) (EC 1.8.4.10), encoded by Alcaligenes_faecalis_NBIB_017__.RAST.CDS.3120 and Alcaligenes_faecalis_NBIB_017__.RAST.CDS.3120.
- H+ + NADPH + Oxidized thioredoxin <=> NADP+ + Reduced thioredoxin in the cytosol. Thioredoxin reductase (EC 1.8.1.9), encoded by Alcaligenes_faecalis_NBIB_017__.RAST.CDS.606 or Alcaligenes_faecalis_NBIB_017__.RAST.CDS.2757 or Alcaligenes_faecalis_NBIB_017__.RAST.CDS.2692.

Genes: Alcaligenes_faecalis_NBIB_017__.RAST.CDS.3120, Alcaligenes_faecalis_NBIB_017__.RAST.CDS.3118, Alcaligenes_faecalis_NBIB_017__.RAST.CDS.3119, Alcaligenes_faecalis_NBIB_017__.RAST.CDS.1083, Alcaligenes_faecalis_NBIB_017__.RAST.CDS.1084, Alcaligenes_faecalis_NBIB_017__.RAST.CDS.3683, Alcaligenes_faecalis_NBIB_017__.RAST.CDS.3454, Alcaligenes_faecalis_NBIB_017__.RAST.CDS.3045, Alcaligenes_faecalis_NBIB_017__.RAST.CDS.606, Alcaligenes_faecalis_NBIB_017__.RAST.CDS.2757, Alcaligenes_faecalis_NBIB_017__.RAST.CDS.2692